# ABC transporters - Cereibacter sphaeroides KD131
KEGG pathway rsk02010
Organism: Cereibacter sphaeroides KD131 (Prokaryotes > Bacteria > Alphaproteobacteria > Cereibacter)
Derived from the reference map by orthology, which does not show that the pathway is active here.
Class: Environmental Information Processing > Membrane transport

Interactions and regulation (reference wiring, genes placed by orthology)
  Sulfate/Thiosulfate is linked to the complex of RSKD131_3931 [cysA]/RSKD131_4565 [cysA] + RSKD131_3934 [cysW]/RSKD131_4566 [cysW] + RSKD131_3933 [cysU]/RSKD131_4567 [cysU] + RSKD131_3932 [cysP] (relation type not given).
  Orthophosphate is linked to the complex of RSKD131_0913 [pstB] + RSKD131_0914 [pstA] + RSKD131_0915 [pstC] + RSKD131_0916 [pstS]/RSKD131_2566 [pstS] (relation type not given).
  Capsular polysaccharide is linked to the complex of RSKD131_4542 [kpsM] + RSKD131_4544 [kpsT] + RSKD131_4543 [kpsE] (relation type not given).
  Alkanesulfonate is linked to the complex of RSKD131_3326 [ssuB] + RSKD131_3325 [ssuC] + RSKD131_3323 [ssuA] (relation type not given).
  4-Amino-5-hydroxymethyl-2-methylpyrimidine/N-Formyl-4-amino-5-aminomethyl-2-methylpyrimidine is linked to the complex of RSKD131_2002 [thiZ] + RSKD131_2001 [thiX] + RSKD131_2003 [thiY] (relation type not given).
  Spermidine/Putrescine is linked to the complex of RSKD131_0715 [potA]/RSKD131_1322 [potA]/RSKD131_3184 [potA] + RSKD131_0714 [potB]/RSKD131_1324 [potB]/RSKD131_3182 [potB] + RSKD131_0713 [potC]/RSKD131_1323 [potC]/RSKD131_3181 [potC] + RSKD131_0452 [potD]/RSKD131_0712 [potD]/RSKD131_3183 [potD] (relation type not given).
  Thiamine is linked to the complex of RSKD131_2791 [thiQ] + RSKD131_2790 [thiP] + RSKD131_2789 [thiB] (relation type not given).
  Fe3+ is linked to the complex of RSKD131_0852 [afuC] + RSKD131_1502 [afuB] + RSKD131_1230 [afuA] (relation type not given).
  Molybdate is linked to the complex of RSKD131_4474 [modC] + RSKD131_4475 [modB] + RSKD131_4476 [modA] (relation type not given).
  L-Amino acid is linked to the complex of RSKD131_0049 [aapP]/RSKD131_4227 [aapP]/RSKD131_4338 [aapP] + RSKD131_0048 [aapM]/RSKD131_4228 [aapM] + RSKD131_0047 [aapQ]/RSKD131_4229 [aapQ] + RSKD131_0046 [aapJ]/RSKD131_4230 [aapJ] (relation type not given).
  Lipoprotein is linked to the complex of RSKD131_2136 [lolD] + RSKD131_2137 [lolC_E_F] (relation type not given).
  Lipopolysaccharide is linked to the complex of RSKD131_2552 [lptB] + RSKD131_1217 [lptG] + RSKD131_1216 [lptF] (relation type not given).
  Heme is linked to the complex of RSKD131_0104 [ccmA] + RSKD131_0105 [ccmB] + RSKD131_0106 [ccmC] (relation type not given).
  Maltose/Maltodextrin is linked to RSKD131_1410 [malK]/RSKD131_3907 [msmX]/RSKD131_4371 [msmX] (relation type not given).
  Betaine/Choline/L-Proline is linked to the complex of RSKD131_0490 [proV]/RSKD131_3231 [proV] + RSKD131_0491 [proW]/RSKD131_3232 [proW] + RSKD131_0492 [proX]/RSKD131_3233 [proX] (relation type not given).
  Galactose oligosaccharide/Cyclomaltodextrin/Maltodextrin is linked to RSKD131_1410 [malK]/RSKD131_3907 [msmX]/RSKD131_4371 [msmX] (relation type not given).
  L-Valine/L-Leucine/L-Isoleucine is linked to the complex of RSKD131_0595 [livF] group (RSKD131_0595 [livF], RSKD131_1243 [livF], RSKD131_2686 [livF], RSKD131_3471 [livF], RSKD131_4203 [livF], RSKD131_4466 [livF]) + RSKD131_0599 [livG] group (RSKD131_0599 [livG], RSKD131_1242 [livG], RSKD131_2687 [livG], RSKD131_3472 [livG], RSKD131_4202 [livG], RSKD131_4465 [livG]) + RSKD131_0597 [livM] group (RSKD131_0597 [livM], RSKD131_1245 [livM], RSKD131_2688 [livM], RSKD131_3469 [livM], RSKD131_4201 [livM], RSKD131_4464 [livM]) + RSKD131_0598 [livH] group (RSKD131_0598 [livH], RSKD131_1244 [livH], RSKD131_2689 [livH], RSKD131_3470 [livH], RSKD131_4200 [livH], RSKD131_4463 [livH]) + RSKD131_0596 [livK] group (RSKD131_0596 [livK], RSKD131_1241 [livK], RSKD131_2690 [livK], RSKD131_3473 [livK], RSKD131_4199 [livK], RSKD131_4462 [livK]) (relation type not given).
  Melibiose/Raffinose/Isomaltotriose is linked to the complex of RSKD131_3907 [msmX]/RSKD131_4371 [msmX] + RSKD131_4345 [msmG] + RSKD131_4346 [msmF] + RSKD131_4347 [msmE] (relation type not given).
  Mannitol/D-Sorbitol is linked to the complex of RSKD131_1410 [malK]/RSKD131_3907 [msmX]/RSKD131_4371 [msmX] + RSKD131_1409 [smoG] + RSKD131_1408 [smoF] + RSKD131_1407 [smoE] (relation type not given).
  D-Methionine is linked to the complex of RSKD131_1447 [metN] + RSKD131_1448 [metI] + RSKD131_1449 [metQ] (relation type not given).
  Urea is linked to the complex of RSKD131_1624 [urtE] + RSKD131_1625 [urtD] + RSKD131_1626 [urtC] + RSKD131_1627 [urtB] + RSKD131_1628 [urtA] (relation type not given).
  Sucrose/Maltose/alpha,alpha-Trehalose is linked to the complex of RSKD131_1188 [aglE] + RSKD131_1185 [aglK] group (RSKD131_1185 [aglK], RSKD131_4341 [aglK], RSKD131_3907 [msmX], RSKD131_4371 [msmX]) + RSKD131_1186 [aglG] + RSKD131_1187 [aglF] (relation type not given).
  Oligopeptide is linked to the complex of RSKD131_2869 [oppF] + RSKD131_2870 [oppC] + RSKD131_2871 [oppB] + RSKD131_2872 [oppA] (relation type not given).
  Dipeptide/Heme/5-Aminolevulinate is linked to the complex of RSKD131_3415 [dppF] + RSKD131_3414 [dppD] + RSKD131_3413 [dppC] + RSKD131_3412 [dppB] + RSKD131_3411 [dppA] (relation type not given).
  alpha,alpha-Trehalose/Maltose is linked to RSKD131_1410 [malK] (relation type not given).
  Cellobiose is linked to RSKD131_3907 [msmX]/RSKD131_4371 [msmX] (relation type not given).
  alpha-1,5-L-Arabinobiose/alpha-1,5-L-Arabinotriose/alpha-1,5-L-Arabinotetraose is linked to RSKD131_3907 [msmX]/RSKD131_4371 [msmX] (relation type not given).
  Chitobiose is linked to RSKD131_3907 [msmX]/RSKD131_4371 [msmX] (relation type not given).
  Phospholipid is linked to the complex of RSKD131_0773 [mlaF]/RSKD131_1157 [mlaF] + RSKD131_0774 [mlaE]/RSKD131_1158 [mlaE] + RSKD131_2262 [mlaC] + RSKD131_1156 [mlaD]/RSKD131_1533 [mlaD] (relation type not given).
  Coelichelin/Fe-enterobactin is linked to the complex of RSKD131_3582 [fagD] + RSKD131_3581 [fepD] + RSKD131_3579 [fepC] + RSKD131_3580 [fepG] (relation type not given).
  Fe(III)hydroxamate is linked to the complex of RSKD131_2822 [fhuD]/RSKD131_4181 [fhuD] + RSKD131_2821 [fhuB]/RSKD131_4180 [fhuB] + RSKD131_2820 [fhuC] (relation type not given).
  D-Glucose/D-Mannose is linked to RSKD131_3907 [msmX]/RSKD131_4371 [msmX] (relation type not given).
  Adenosine/Inosine/Uridine is linked to the complex of RSKD131_0527 [bmpA]/RSKD131_1674 [bmpA]/RSKD131_3729 [bmpA] + RSKD131_0524 [nupC]/RSKD131_1671 [nupC]/RSKD131_3728 [nupC] + RSKD131_0526 [nupA]/RSKD131_1673 [nupA]/RSKD131_3726 [nupA] + RSKD131_0525 [nupB]/RSKD131_1672 [nupB]/RSKD131_3727 [nupB] (relation type not given).
  Zinc cation is linked to the complex of RSKD131_3736 [znuC]/RSKD131_4277 [znuC] + RSKD131_3735 [znuB]/RSKD131_4278 [znuB] + RSKD131_3297 [znuA]/RSKD131_3738 [znuA]/RSKD131_4276 [znuA] (relation type not given).
  Fe2+/Manganese is linked to the complex of RSKD131_2277 [sitB] + RSKD131_2279 [sitD] + RSKD131_2278 [sitC] + RSKD131_2276 [sitA] (relation type not given).
  D-Xylose is linked to the complex of RSKD131_2575 [xylG]/RSKD131_3937 [xylG] + RSKD131_2576 [xylH]/RSKD131_3938 [xylH] + RSKD131_2577 [xylF]/RSKD131_3936 [xylF] (relation type not given).
  AI-2/D-Ribose/D-Xylose is linked to the complex of RSKD131_0678 [rbsA]/RSKD131_2644 [rbsA]/RSKD131_3923 [rbsA] + RSKD131_0679 [rbsC] group (RSKD131_0679 [rbsC], RSKD131_0680 [rbsC], RSKD131_2645 [rbsC], RSKD131_3924 [rbsC]) + RSKD131_0677 [rbsB]/RSKD131_2646 [rbsB]/RSKD131_3922 [rbsB] (relation type not given).
  Cobalt ion is linked to the complex of RSKD131_3387 [cbiQ] + RSKD131_3385 [cbiM] + RSKD131_3388 [cbiO] (relation type not given).
  Nickel is linked to the complex of RSKD131_3387 [cbiQ] + RSKD131_3385 [cbiM] + RSKD131_3388 [cbiO] + RSKD131_3384 [cbiK] (relation type not given).
  Biotin is linked to the complex of RSKD131_0484 [bioN] + RSKD131_0485 [bioM] + RSKD131_0235 [bioY]/RSKD131_0483 [bioY] (relation type not given).
  D-Fructose is linked to the complex of RSKD131_2380 [frcA] + RSKD131_2381 [frcC] + RSKD131_2382 [frcB] (relation type not given).
  AI-2 is linked to the complex of RSKD131_3670 [lsrA] + RSKD131_3668 [lsrD] + RSKD131_3669 [lsrC] + RSKD131_3667 [lsrB] (relation type not given).
  Biotin is linked to RSKD131_0235 [bioY]/RSKD131_0483 [bioY] (relation type not given).
  sn-Glycerol 3-phosphate is linked to the complex of RSKD131_3463 [ugpC] + RSKD131_3464 [ugpE] + RSKD131_3465 [ugpA] + RSKD131_3466 [ugpB] (relation type not given).
  Glycerol is linked to the complex of RSKD131_0983 [glpS]/RSKD131_4317 [glpS] + RSKD131_0980 [glpQ]/RSKD131_4314 [glpQ] + RSKD131_0981 [glpP]/RSKD131_4315 [glpP] + RSKD131_0978 [glpV]/RSKD131_4312 [glpV] + RSKD131_0982 [glpT]/RSKD131_4316 [glpT] (relation type not given).

Genes
  RSKD131_3932: Sulfate ABC transporter, periplasmic sulfate-binding protein precursor [K02048]
  RSKD131_4568: ABC Sulfate/Molybdate transporter, periplasmic ligand binding protein [K23163]
  RSKD131_3933: Sulfate ABC transporter, inner membrane subunit CysT precursor [K02046]
  RSKD131_4567: ABC Sulfate/Molybdate transporter, inner membrane subunit [K02046]
  RSKD131_3934: Sulfate ABC transporter, inner membrane subunit CysW precursor [K02047]
  RSKD131_4566: ABC Sulfate/Molybdate transporter, inner membrane subunit [K02047]
  RSKD131_3931: Sulfate ABC transporter, ATPase subunit precursor [K02045; EC 7.3.2.3]
  RSKD131_4565: ABC Sulfate/Molybdate transporter, ATPase subunit [K02045; EC 7.3.2.3]
  RSKD131_3323: ABC nitrate/sulfonate/bicarbonate transporter family, periplasmic substrate-binding protein precursor [K15553]
  RSKD131_3325: Binding-protein-dependent transport systems inner membrane component [K15554]
  RSKD131_3326: ABC nitrate/sulfonate/bicarbonate transporter family, ATPase subunit [K15555; EC 7.6.2.14]
  RSKD131_2003: ABC transporter, substrate-binding protein precursor [K15598]
  RSKD131_2001: Binding-protein-dependent transport systems inner membrane component precursor [K15599]
  RSKD131_2002: ABC transporter related precursor [K15600]
  RSKD131_4476: ABC molybdate transporter, periplasmic binding protein ModA [K02020]
  RSKD131_4475: molybdate ABC transporter, inner membrane subunit [K02018]
  RSKD131_4474: molybdate ABC transporter, ATPase subunit [K02017; EC 7.3.2.5]
  RSKD131_1230: Extracellular solute-binding protein, family 1 precursor [K02012]
  RSKD131_1502: Binding-protein-dependent transport systems inner membrane component [K02011]
  RSKD131_0852: ABC transporter related [K02010; EC 7.2.2.7]
  RSKD131_2789: ABC thiamine transporter, periplasmic substrate-binding protein [K02064]
  RSKD131_2790: Thiamin ABC transporter membrane component precursor [K02063]
  RSKD131_2791: Thiamine import ATP-binding protein thiQ [K02062; EC 7.6.2.15]
  RSKD131_0452: ABC polyamine transporter, periplasmic substrate-binding protein precursor [K11069]
  RSKD131_0712: Extracellular solute-binding protein, family 1 precursor [K11069]
  RSKD131_3183: Extracellular solute-binding protein, family 1 precursor [K11069]
  RSKD131_0713: Binding-protein-dependent transport systems inner membrane component [K11070]
  RSKD131_1323: Binding-protein-dependent transport systems inner membrane component [K11070]
  RSKD131_3181: Binding-protein-dependent transport systems inner membrane component [K11070]
  RSKD131_0714: Binding-protein-dependent transport systems inner membrane component precursor [K11071]
  RSKD131_1324: Binding-protein-dependent transport systems inner membrane component [K11071]
  RSKD131_3182: Binding-protein-dependent transport systems inner membrane component precursor [K11071]
  RSKD131_0715: Spermidine/putrescine ABC transporter ATPase subunit [K11072; EC 7.6.2.11]
  RSKD131_1322: Spermidine/putrescine ABC transporter ATPase subunit [K11072; EC 7.6.2.11]
  RSKD131_3184: ABC permidine/putrescine transporter, ATPase subunit [K11072; EC 7.6.2.11]
  RSKD131_0492: Substrate-binding region of ABC-type glycine betaine transport system precursor [K02002]
  RSKD131_3233: Substrate-binding region of ABC-type glycine betaine transport system precursor [K02002]
  RSKD131_0491: Binding-protein-dependent transport systems inner membrane component [K02001]
  RSKD131_3232: Binding-protein-dependent transport systems inner membrane component [K02001]
  RSKD131_0490: ABC transporter related [K02000; EC 7.6.2.9]
  RSKD131_3231: ABC transporter related [K02000; EC 7.6.2.9]
  RSKD131_1410: ATP-binding transport protein smoK [K10111; EC 7.5.2.-]
  RSKD131_3907: ABC transporter related [K10112; EC 7.5.2.-]
  RSKD131_4371: ABC sugar transporter, ATPase subunit [K10112; EC 7.5.2.-]
  RSKD131_4347: ABC sugar transporter, periplasmic ligand binding protein [K10117]
  RSKD131_4346: ABC sugar transporter, inner membrane subunit [K10118]
  RSKD131_4345: ABC sugar transporter, inner membrane subunit [K10119]
  RSKD131_1407: Periplasmic sorbitol-binding protein [K10227]
  RSKD131_1408: Binding-protein-dependent transport systems inner membrane component [K10228]
  RSKD131_1409: Sorbitol/mannitol transport inner membrane protein [K10229]
  RSKD131_1188: Extracellular solute-binding protein, family 1 precursor [K10232]
  RSKD131_1187: Binding-protein-dependent transport systems inner membrane component [K10233]
  RSKD131_1186: Binding-protein-dependent transport systems inner membrane component [K10234]
  RSKD131_1185: ABC transporter related [K10235]
  RSKD131_4341: ABC sugar transporter, ATPase subunit [K10235]
  RSKD131_2262: Toluene tolerance family protein precursor [K07323]
  RSKD131_1156: Mammalian cell entry related domain protein [K02067]
  RSKD131_1533: Mammalian cell entry related domain protein precursor [K02067]
  RSKD131_0774: ABC transporter, inner membrane subunit [K02066]
  RSKD131_1158: ABC transporter, inner membrane subunit [K02066]
  RSKD131_0773: ABC transporter related [K02065]
  RSKD131_1157: ABC transporter related [K02065]
  RSKD131_0527: Basic membrane lipoprotein precursor [K07335]
  RSKD131_1674: Basic membrane lipoprotein precursor [K07335]
  RSKD131_3729: Basic membrane lipoprotein precursor [K07335]
  RSKD131_0525: Inner-membrane translocator [K23535]
  RSKD131_1672: Inner-membrane translocator precursor [K23535]
  RSKD131_3727: Inner-membrane translocator precursor [K23535]
  RSKD131_0524: Inner-membrane translocator [K23536]
  RSKD131_1671: Inner-membrane translocator [K23536]
  RSKD131_3728: Inner-membrane translocator [K23536]
  RSKD131_0526: ABC transporter related [K23537]
  RSKD131_1673: ABC transporter related precursor [K23537]
  RSKD131_3726: ABC transporter related [K23537]
  RSKD131_0677: Periplasmic binding protein/LacI transcriptional regulator precursor [K10439]
  RSKD131_2646: Periplasmic binding protein/LacI transcriptional regulator precursor [K10439]
  RSKD131_3922: Periplasmic binding protein/LacI transcriptional regulator precursor [K10439]
  RSKD131_0679: Inner-membrane translocator precursor [K10440]
  RSKD131_0680: Inner-membrane translocator precursor [K10440]
  RSKD131_2645: Inner-membrane translocator precursor [K10440]
  RSKD131_3924: Inner-membrane translocator [K10440]
  RSKD131_0678: Ribose import ATP-binding protein rbsA [K10441; EC 7.5.2.7]
  RSKD131_2644: ABC transporter related precursor [K10441; EC 7.5.2.7]
  RSKD131_3923: ABC transporter related [K10441; EC 7.5.2.7]
  RSKD131_2577: D-xylose ABC transporter, periplasmic substrate-binding protein precursor [K10543]
  RSKD131_3936: Periplasmic binding protein/LacI transcriptional regulator precursor [K10543]
  RSKD131_2576: Inner-membrane translocator [K10544]
  RSKD131_3938: ABC sugar transporter, inner membrane subunit [K10544]
  RSKD131_2575: ABC transporter related [K10545; EC 7.5.2.10]
  RSKD131_3937: ABC transporter related [K10545; EC 7.5.2.10]
  RSKD131_2382: Periplasmic binding protein/LacI transcriptional regulator precursor [K10552]
  RSKD131_2381: Inner-membrane translocator [K10553]
  RSKD131_2380: ABC transporter related [K10554]
  RSKD131_0978: Extracellular solute-binding protein, family 1 precursor [K17321]
  RSKD131_4312: Extracellular solute-binding protein, family 1 precursor [K17321]
  RSKD131_0981: Binding-protein-dependent transport systems inner membrane component precursor [K17322]
  RSKD131_4315: Binding-protein-dependent transport systems inner membrane component [K17322]
  RSKD131_0980: Binding-protein-dependent transport systems inner membrane component precursor [K17323]
  RSKD131_4314: ABC sugar (Glycerol) transporter, inner membrane subunit [K17323]
  RSKD131_0983: ABC transporter related [K17324]
  RSKD131_4317: ABC transporter related [K17324]
  RSKD131_0982: ABC transporter related precursor [K17325]
  RSKD131_4316: ABC transporter related precursor [K17325]
  RSKD131_3466: Extracellular solute-binding protein, family 1 precursor [K05813]
  RSKD131_3465: Binding-protein-dependent transport systems inner membrane component [K05814]
  RSKD131_3464: ABC glycerol-3-phosphate transporter, inner membrane subunit UgpE [K05815]
  RSKD131_3463: sn-glycerol-3-phosphate import ATP-binding protein ugpC [K05816; EC 7.6.2.10]
  RSKD131_0916: ABC phosphate transporter, periplasmic phosphate-binding protein precursor [K02040]
  RSKD131_2566: OmpA/MotB domain protein precursor [K02040]
  RSKD131_0915: Phosphate ABC transporter, inner membrane subunit PstC precursor [K02037]
  RSKD131_0914: Phosphate ABC transporter, inner membrane subunit PstA [K02038]
  RSKD131_0913: Phosphate import ATP-binding protein pstB [K02036; EC 7.3.2.1]
  RSKD131_0046: Cationic amino acid ABC transporter, periplasmic binding protein precursor [K09969]
  RSKD131_4230: Extracellular solute-binding protein, family 3 precursor [K09969]
  RSKD131_0047: Polar amino acid ABC transporter, inner membrane subunit [K09970]
  RSKD131_4229: Polar amino acid ABC transporter, inner membrane subunit [K09970]
  RSKD131_0048: Polar amino acid ABC transporter, inner membrane subunit [K09971]
  RSKD131_4228: Polar amino acid ABC transporter, inner membrane subunit precursor [K09971]
  RSKD131_0049: ABC transporter related [K09972; EC 7.4.2.1]
  RSKD131_4227: ABC transporter related [K09972; EC 7.4.2.1]
  RSKD131_4338: AABC amino acid transporter, ATPase subunit [K09972; EC 7.4.2.1]
  RSKD131_0596: ABC branched amino acid transporter family, periplasmic substrate-binding subunit precursor [K01999]
  RSKD131_1241: Extracellular ligand-binding receptor precursor [K01999]
  RSKD131_2690: ABC branched chain amino acid family transporter, periplasmic substrate binding protein precursor [K01999]
  RSKD131_3473: ABC branched-chain amino acid transporter, periplasmic binding protein precursor [K01999]
  RSKD131_4199: Extracellular ligand-binding receptor precursor [K01999]
  RSKD131_4462: ABC branched chain amino acid transporter, periplasmic ligand binding protein [K01999]
  RSKD131_0598: Inner-membrane translocator [K01997]
  RSKD131_1244: Inner-membrane translocator precursor [K01997]
  RSKD131_2689: Inner-membrane translocator [K01997]
  RSKD131_3470: Inner-membrane translocator [K01997]
  RSKD131_4200: Inner-membrane translocator precursor [K01997]
  RSKD131_4463: ABC branched chain amino acid transporter, inner membrane subunit [K01997]
  RSKD131_0597: Inner-membrane translocator [K01998]
  RSKD131_1245: Inner-membrane translocator precursor [K01998]
  RSKD131_2688: Inner-membrane translocator [K01998]
  RSKD131_3469: Inner-membrane translocator [K01998]
  RSKD131_4201: Inner-membrane translocator precursor [K01998]
  RSKD131_4464: ABC branched chain amino acid transporter, inner membrane subunit [K01998]
  RSKD131_0599: ABC branched amino acid transporter family, ATPase subunit [K01995]
  RSKD131_1242: ABC transporter related [K01995]
  RSKD131_2687: ABC transporter related [K01995]
  RSKD131_3472: ABC transporter related [K01995]
  RSKD131_4202: ABC transporter related [K01995]
  RSKD131_4465: ABC branched chain amino acid transporter, ATPase subunit [K01995]
  RSKD131_0595: ABC transporter related [K01996]
  RSKD131_1243: ABC transporter related [K01996]
  RSKD131_2686: ABC transporter related [K01996]
  RSKD131_3471: ABC transporter related [K01996]
  RSKD131_4203: ABC transporter related [K01996]
  RSKD131_4466: ABC branched chain amino acid transporter, ATPase subunit [K01996]
  RSKD131_1449: Lipoprotein, YaeC family precursor [K02073]
  RSKD131_1448: Binding-protein-dependent transport systems inner membrane component [K02072]
  RSKD131_1447: Methionine import ATP-binding protein metN [K02071]
  RSKD131_1628: ABC branched chain amino acid transporter, substrate binding protein precursor [K11959]
  RSKD131_1627: ABC branched chain aminoacid transporter, inner membrane subunit [K11960]
  RSKD131_1626: ABC branched chain amino acid transporter, inner membrane subunit [K11961]
  RSKD131_1625: ABC transporter related [K11962]
  RSKD131_1624: ABC branched chain aminoacid transporter, ATPase subunit [K11963]
  RSKD131_2872: Extracellular solute-binding protein, family 5 precursor [K15580]
  RSKD131_2871: Binding-protein-dependent transport systems inner membrane component [K15581]
  RSKD131_2870: Binding-protein-dependent transport systems inner membrane component [K15582]
  RSKD131_2869: ABC transporter related [K10823, K15583]
  RSKD131_3411: Dipeptide transport protein [K12368]
  RSKD131_3412: Binding-protein-dependent transport systems inner membrane component [K12369]
  RSKD131_3413: Binding-protein-dependent transport systems inner membrane component [K12370]
  RSKD131_3414: ABC transporter related [K12371]
  RSKD131_3415: ABC transporter related [K12372]
  RSKD131_2062: Extracellular solute-binding protein, family 5 precursor [K13893]
  RSKD131_2061: Binding-protein-dependent transport systems inner membrane component [K13894]
  RSKD131_2060: Binding-protein-dependent transport systems inner membrane component precursor [K13895]
  RSKD131_2059: ABC peptide transporter, fused ATPase domains [K13896]
  RSKD131_3582: Periplasmic binding protein precursor [K25286]
  RSKD131_3581: Transport system permease protein precursor [K23186]
  RSKD131_3580: Transport system permease protein precursor [K23187]
  RSKD131_3579: ABC transporter related [K23188; EC 7.2.2.17, 7.2.2.-]
  RSKD131_2822: Periplasmic binding protein precursor [K23227]
  RSKD131_4181: Periplasmic binding protein precursor [K23227]
  RSKD131_2821: Transport system permease protein precursor [K23228]
  RSKD131_4180: Transport system permease protein precursor [K23228]
  RSKD131_2820: ABC transporter related [K10829; EC 7.2.2.16]
  RSKD131_3297: Hypothetical Protein [K09815]
  RSKD131_3738: Periplasmic solute binding protein precursor [K09815]
  RSKD131_4276: Periplasmic solute binding protein precursor [K09815]
  RSKD131_3735: ABC-3 protein precursor [K09816]
  RSKD131_4278: ABC-3 protein precursor [K09816]
  RSKD131_3736: Zinc import ATP-binding protein znuC [K09817; EC 7.2.2.20]
  RSKD131_4277: ABC transporter related [K09817; EC 7.2.2.20]
  RSKD131_2276: Periplasmic solute binding protein precursor [K11604]
  RSKD131_2278: ABC-3 protein [K11605]
  RSKD131_2279: ABC-3 protein [K11606]
  RSKD131_2277: ABC transporter related [K11607]
  RSKD131_3385: Cobalamin (Vitamin B12) biosynthesis CbiM protein precursor [K02007]
  RSKD131_3387: Cobalt ABC transporter, inner membrane subunit CbiQ precursor [K02008]
  RSKD131_3388: ABC transporter related [K02006]
  RSKD131_3384: ABC cobalt transporter, periplasmic binding protein CbiN precursor [K10094]
  RSKD131_3386: CbiL protein precursor [K16915]
  RSKD131_0235: BioY protein [K03523]
  RSKD131_0483: BioY protein precursor [K03523]
  RSKD131_0484: Cobalt transport protein [K16783]
  RSKD131_0485: ABC transporter related [K16784; EC 7.6.2.-]
  RSKD131_3667: ABC sugar transporter, periplasmic binding protein precursor [K10555]
  RSKD131_3669: Inner-membrane translocator precursor [K10556]
  RSKD131_3668: Inner-membrane translocator [K10557]
  RSKD131_3670: ABC transporter related precursor [K10558]
  RSKD131_4543: capsule polysaccharide export protein [K10107]
  RSKD131_4542: ABC polysaccharide export transporter, inner membrane subunit [K09688]
  RSKD131_4544: ABC polysaccharide export transporter, ATPase subunit [K09689; EC 7.6.2.12]
  RSKD131_2137: Lipoprotein releasing system, transmembrane protein, LolC/E family [K09808]
  RSKD131_2136: Lipoprotein-releasing system ATP-binding protein lolD [K09810; EC 7.6.2.-]
  RSKD131_0107: Heme exporter protein D [K02196]
  RSKD131_0106: Heme exporter protein CcmC [K02195]
  RSKD131_0105: Heme exporter protein CcmB [K02194]
  RSKD131_0104: Cytochrome c biogenesis ATP-binding export protein ccmA [K02193; EC 7.6.2.5]
  RSKD131_1216: Permease YjgP/YjgQ family protein [K07091]
  RSKD131_1217: Permease YjgP/YjgQ family protein precursor [K11720]
  RSKD131_2552: ABC transporter related [K06861; EC 7.5.2.5]
  RSKD131_4448: NosY [K19341]
  RSKD131_4447: NosF [K19340]
  RSKD131_2092: Cell division protein FtsX [K09811]
  RSKD131_2091: ABC transporter related [K09812]
  RSKD131_1571: ABC transporter related [K11085; EC 7.5.2.6]
  RSKD131_4558: ABC transporter related [K11004]
  RSKD131_1011: ABC transporter related [K24821]
  RSKD131_2601: ABC transporter related [K18893]
  RSKD131_2264: Type I secretion system ATPase precursor [K12536]
  RSKD131_2516: Type I secretion system ATPase [K12536]
